Epigenetic regulation of adipogenesis genes by MLL3 and MLL4 complexes

Organism: Drosophila melanogaster
Source: Reactome R-DME-9851695

Inferred computationally, by protein orthology, from the curated human pathway; names of forms and residue numbers follow that pathway's proteins.

Evidence (PubMed): 27157542, 27806304, 30335158, 24368734, 18372346, 19047629, 29263365, 32601106, 28067305, 29663555

Parent pathway: Epigenetic regulation of gene expression by MLL3 and MLL4 complexes
Contains the pathways:
- MLL4 and MLL3 complexes regulate expression of PPARG target genes in adipogenesis and hepatic steatosis

Genes (sub-pathways included) (38): Abl, CG17002, Cdk5, Cdk8, CycC, Eip75B, HDAC3, His2Av, His2B, His3, His3.3A, His3.3B, His4, MED1, MED10, MED14, MED16, MED17, MED20, MED23, MED24, MED27, MED30, MED31, MED4, MED6, Rbf, Rbf2, Sirt1, Smr, ebi, jub, kto, nej, skd, srl, tai, usp